Glycogen metabolism in Grus americana

Class: Glycan biosynthesis. Proteins placed by automatic annotation (unreviewed entries).

Other members. Genes: Phka1 (GRUAME_R12180, A0A850TFY4), Phka2 (GRUAME_R06570, A0A850UCP4)
